Transferases: transferring one-carbon groups (EC 2.1) in the metabolic network seed_Seed272634_1 of Mycoplasma pneumoniae (strain ATCC 29342 / M129 / Subtype 1) (Mycoplasmoides pneumoniae)

- Carbamoyl-phosphate:L-ornithine carbamoyltransferase (rxn01019): carbamoyl phosphate + L-ornithine => H(+) + L-citrulline + phosphate [cytoplasm]. Genes: peg.306. EC 2.1.3.3
- 5,10-Methylenetetrahydrofolate:glycine hydroxymethyltransferase (rxn00692): (6S)-5,6,7,8-tetrahydrofolate + L-serine <=> (6R)-5,10-methylene-5,6,7,8-tetrahydrofolate + glycine + H2O [cytoplasm]. Genes: peg.577. EC 2.1.2.1
- glycine synthase (rxn00908): (6S)-5,6,7,8-tetrahydrofolate + NAD(+) + glycine => NADH + (6R)-5,10-methylene-5,6,7,8-tetrahydrofolate + CO2 + NH4(+) [cytoplasm]. EC 2.1.2.10, 1.4.4.2, 1.8.1.4
- 5,10-Methylenetetrahydrofolate:dUMP C-methyltransferase (rxn01520): (6R)-5,10-methylene-5,6,7,8-tetrahydrofolate + dUMP => dTMP + 7,8-dihydrofolate [cytoplasm]. Genes: peg.320. EC 2.1.1.45
